D-ribose degradation in Canis lupus familiaris

Class: Carbohydrate metabolism. Proteins placed by automatic annotation (unreviewed entries).

Sub-pathway: D-ribose 5-phosphate from beta-D-ribopyranose
Step 2 of 2: ribokinase (EC 2.7.1.15). Genes: RBKS (A0A8I3NFL0)
  D-ribose + ATP = D-ribose 5-phosphate + ADP + H(+) [RHEA:13697]
